# Ubiquinone and other terpenoid-quinone biosynthesis - Streptomyces citrinus
KEGG pathway scit00130
Organism: Streptomyces citrinus (Prokaryotes > Bacteria > Actinomycetota > Streptomyces)
The steps and any description are KEGG's general ones. This genome's genes are matched to them by orthology.
Only part of this genome's gene assignments is listed here.
Class: Metabolism > Metabolism of cofactors and vitamins

Ubiquinone (UQ), also called coenzyme Q, and plastoquinone (PQ) are electron carriers in oxidative phosphorylation and photosynthesis, respectively. The quinoid nucleus of ubiquinone is derived from the shikimate pathway; 4-hydroxybenzoate is directly formed from chorismate in bacteria, while it can be formed from either chorismate or tyrosine in yeast. The following biosynthesis of terpenoid moiety involves reactions of prenylation, decarboxylation, and three hydroxylations alternating with three methylations. The order of these reactions are somewhat different between bacteria and yeast. Phylloquinone (vitamin K1), menaquinone (vitamin K2), and tocopherol (vitamin E) are fat-soluble vitamins. Phylloquinone is a compound present in all photosynthetic plants serving as a cofactor for photosystem I-mediated electron transport. Menaquinone is an obligatory component of the electron-transfer pathway in bacteria.

Menaquinone biosynthesis, modified futalosine pathway (module M00931, partly present)
(1) Chorismate => 3-[(1-Carboxyvinyl)oxy]benzoate. Chorismate <=> 3-[(1-Carboxyvinyl)oxy]benzoate + H2O (R10666, EC 4.2.1.151). Catalysed by chorismate dehydratase: V2W30_16975.
(2) 3-[(1-Carboxyvinyl)oxy]benzoate => 6-Amino-6-deoxyfutalosine. S-Adenosyl-L-methionine + 3-[(1-Carboxyvinyl)oxy]benzoate + H2O <=> 6-Amino-6-deoxyfutalosine + L-Methionine + HCO3- (R10667, EC 2.5.1.120). Catalysed by aminodeoxyfutalosine synthase: mqnE (V2W30_17055).
(3) 6-Amino-6-deoxyfutalosine => Dehypoxanthine futalosine. Reaction R10668.
(4) Dehypoxanthine futalosine => Cyclic dehypoxanthine futalosine. Dehypoxanthine futalosine + S-Adenosyl-L-methionine <=> Cyclic dehypoxanthine futalosine + 5'-Deoxyadenosine + L-Methionine (R08588, EC 1.21.98.1). Catalysed by cyclic dehypoxanthinyl futalosine synthase: mqnC (V2W30_16955).
(5) Cyclic dehypoxanthine futalosine => 1,4-Dihydroxy-6-naphthoate. Cyclic dehypoxanthine futalosine <=> 1,4-Dihydroxy-6-naphthoate + Glycerone (R08589, EC 4.1.99.29). Catalysed by 5,8-dihydroxy-2-naphthoate synthase: V2W30_17825.

Further reactions
* 4-Hydroxybenzoate + all-trans-Polyprenyl diphosphate => 4-Hydroxy-3-polyprenylbenzoate. all-trans-Polyprenyl diphosphate + 4-Hydroxybenzoate <=> 4-Hydroxy-3-polyprenylbenzoate + Diphosphate (R05000, EC 2.5.1.39). Catalysed by 4-hydroxybenzoate polyprenyltransferase: mqnP (V2W30_17080).
* 2-Methoxy-6-all-trans-polyprenyl-1,4-benzoquinol => 5-Methoxy-2-methyl-3-(all-trans-polyprenyl)benzene-1,4-diol. S-Adenosyl-L-methionine + 2-Methoxy-6-all-trans-polyprenyl-1,4-benzoquinol <=> S-Adenosyl-L-homocysteine + 5-Methoxy-2-methyl-3-(all-trans-polyprenyl)benzene-1,4-diol (R09737, EC 2.1.1.201). Catalysed by demethylmenaquinone methyltransferase / 2-methoxy-6-polyprenyl-1,4-benzoquinol methylase: V2W30_16895.
* Demethylmenaquinol => Menaquinol. Demethylmenaquinol + S-Adenosyl-L-methionine <=> Menaquinol + S-Adenosyl-L-homocysteine (R09736, EC 2.1.1.163). Catalysed by demethylmenaquinone methyltransferase / 2-methoxy-6-polyprenyl-1,4-benzoquinol methylase: V2W30_16895.
* 2-Polyprenyl-6-methoxy-1,4-benzoquinone + S-Adenosyl-L-methionine <=> 2-Polyprenyl-3-methyl-6-methoxy-1,4-benzoquinone + S-Adenosyl-L-homocysteine (R08774). Catalysed by demethylmenaquinone methyltransferase / 2-methoxy-6-polyprenyl-1,4-benzoquinol methylase: V2W30_16895.
